Protein modification > phosphorylation > CAMK protein kinase superfamily > SNF1-related protein kinase (SnRK3)
Ananas comosus, MapMan bin assignment (PLAZA 5.0)

Identifier: 18.4.5.3
Parent bin: Protein modification > phosphorylation > CAMK protein kinase superfamily

Genes assigned to this bin (16):
- Aco002215
- Aco004323
- Aco006700
- Aco007507
- Aco008201
- Aco014260
- Aco015525
- Aco021653
- LOC109705783 (CBL-interacting protein kinase 6-like)
- LOC109706658 (CBL-interacting protein kinase 16-like)
- LOC109709018 (CBL-interacting protein kinase 31-like)
- LOC109716466 (CBL-interacting serine/threonine-protein kinase 12-like)
- LOC109716556 (CBL-interacting protein kinase 5)
- LOC109719061 (CBL-interacting protein kinase 32)
- LOC109719368 (CBL-interacting protein kinase 14-like)
- LOC109724035 (CBL-interacting protein kinase 18-like)
